Glycolysis in Halomonas beimenensis

Class: Carbohydrate degradation. Proteins placed by automatic annotation (unreviewed entries).

Sub-pathway: D-glyceraldehyde 3-phosphate and glycerone phosphate from D-glucose
Step 2 of 4: glucose-6-phosphate isomerase (EC 5.3.1.9). Genes: pgi (BEI_0154, A0A291P2M9), pgi (BEI_2797, A0A291PA73), pgi (BEI_2910, A0A291PAJ6)
  alpha-D-glucose 6-phosphate = beta-D-fructose 6-phosphate [RHEA:11816]
Step 3 of 4: diphosphate--fructose-6-phosphate 1-phosphotransferase (EC 2.7.1.90). Genes: pfkA (BEI_2215, A0A291P8M2)
  beta-D-fructose 6-phosphate + diphosphate = beta-D-fructose 1,6-bisphosphate + phosphate + H(+) [RHEA:13613]
Step 4 of 4: fructose-bisphosphate aldolase (EC 4.1.2.13). Genes: BEI_3490 (A0A291PC59)
  beta-D-fructose 1,6-bisphosphate = D-glyceraldehyde 3-phosphate + dihydroxyacetone phosphate [RHEA:14729]

Sub-pathway: D-glyceraldehyde 3-phosphate from glycerone phosphate
Step 1 of 1: triose-phosphate isomerase (EC 5.3.1.1). Genes: tpiA (BEI_0180, A0A291P2Q3)
  D-glyceraldehyde 3-phosphate = dihydroxyacetone phosphate [RHEA:18585]

Sub-pathway: pyruvate from D-glyceraldehyde 3-phosphate
Step 2 of 5: phosphoglycerate kinase (EC 2.7.2.3). Genes: pgk (BEI_3489, A0A291PC41)
  (2R)-3-phosphoglycerate + ATP = (2R)-3-phospho-glyceroyl phosphate + ADP [RHEA:14801]
Step 3 of 5: phosphoglycerate mutase (2,3-diphosphoglycerate-dependent) (EC 5.4.2.11); phosphoglycerate mutase (2,3-diphosphoglycerate-independent) (EC 5.4.2.12). Genes: gpmI (BEI_0030, A0A291P2B1)
  (2R)-2-phosphoglycerate = (2R)-3-phosphoglycerate [RHEA:15901]
Step 4 of 5: phosphopyruvate hydratase (EC 4.2.1.11). Genes: eno (BEI_3157, A0A291PB71)
  (2R)-2-phosphoglycerate = phosphoenolpyruvate + H2O [RHEA:10164]
Step 5 of 5: pyruvate kinase (EC 2.7.1.40). Genes: BEI_0156 (A0A291P2N6), BEI_3009 (A0A291PAQ6)
  pyruvate + ATP = phosphoenolpyruvate + ADP + H(+) [RHEA:18157]
